MapMan bin: Protein modification > phosphorylation > protein kinase (ULK)
Species: Oropetium thomaeum
Database: MapMan bin assignment (PLAZA 5.0)
Identifier: 18.4.17
Parent bin: Protein modification > phosphorylation

Genes assigned to this bin (4):
Ot_Chr3_g09722, Ot_Chr2_g10854, Ot_Chr4_g22553, Ot_Chr4_g00820
